# Chromatin organisation > nucleosome remodeling > SWR1 chromatin remodeling complex > SWR1/NuA4-complexes shared module > recruitment factor component SWC4

Organism: Petunia axillaris
Source: MapMan bin assignment (PLAZA 5.0)

Genes assigned to this bin (1):
- Peaxi162Scf00770g00128

Identifier: 12.4.4.7.3
Parent bin: Chromatin organisation > nucleosome remodeling > SWR1 chromatin remodeling complex > SWR1/NuA4-complexes shared module
